A KEGG organism pathway
Organism: Phocoena phocoena (harbor porpoise) (Eukaryotes > Animals > Mammals > Artiodactyla)
Derived from the reference map by orthology, which does not show that the pathway is active here.
Only part of this genome's gene assignments is listed here.

Interactions and regulation (reference wiring, genes placed by orthology):
- Key: -> activation, -| inhibition, => induced expression, =| repressed expression, --- binding, -+- dissociation, ..> indirect effect, -/- lost interaction, ... state change.
- GABRA5 group (GABRA5, GABRA1, GABRA6, GABRA2, GABRA4, GABRA3, GABRB3, GABRB2, GABRB1, GABRD, GABRE, GABRG3, GABRG2, GABRG1, GABRP, GABRQ) --- PLCL1
- GABRA5 group --- HAP1
- GABARAPL1/GABARAP/GABARAPL2 --- GABRA5 group
- GABRA5 group --- NSF
- 4-Aminobutanoate -> GABBR2/GABBR1; GABRA5 group; GABRR3
- GABBR2/GABBR1 -> GNAI3 group (GNAI3, GNAI1, GNAI2, GNAO1, GNB1, GNB2, GNB3, GNB5, GNG2, GNG3, GNG4, GNG5, GNG7, GNG8, GNG10, GNG11, GNG12, GNG13, GNGT1, GNGT2)
- GNAI3 group -| ADCY1 group (ADCY1, ADCY2, ADCY3, ADCY4, ADCY5, ADCY6, ADCY7, ADCY8, ADCY9); CACNA1A/CACNA1B
- ADCY1 group -> 3',5'-Cyclic AMP
- 3',5'-Cyclic AMP -> PRKACA/PRKACB
- GABRA5 group --- GPHN
- GNAI3 group -> KCNJ6
- GNAI3 group -| CACNA1A group (CACNA1A, CACNA1B, CACNA1C, CACNA1D, CACNA1F, CACNA1S)

Genes:
- GLS (136126136): glutaminase [K01425; EC 3.5.1.2]
- GLS2 (136131230): glutaminase [K01425; EC 3.5.1.2]
- GAD2 (136119302): glutamate decarboxylase [K01580; EC 4.1.1.15]
- GAD1 (136125796): glutamate decarboxylase [K01580; EC 4.1.1.15]
- GLUL (136123646): glutamine synthetase [K01915; EC 6.3.1.2]
- PRKCA (136138678): classical protein kinase C alpha type [K02677; EC 2.7.11.13]
- CACNA1A (136120895): voltage-dependent calcium channel P/Q type alpha-1A [K04344]
- PRKACA (136120671): protein kinase A [K04345; EC 2.7.11.11]
- PRKACB (136126694): protein kinase A [K04345; EC 2.7.11.11]
- GNG12 (136129430): guanine nucleotide-binding protein G(I)/G(S)/G(O) subunit gamma-12 [K04347]
- GNAO1 (136140604): guanine nucleotide-binding protein G(o) subunit alpha [K04534]
- GNB1 (136134186): guanine nucleotide-binding protein G(I)/G(S)/G(T) subunit beta-1 [K04536]
- GNB2 (136134426): guanine nucleotide-binding protein G(I)/G(S)/G(T) subunit beta-2 [K04537]
- GNB5 (136143692): guanine nucleotide-binding protein subunit beta-5 [K04539]
- GNG3 (136126341): guanine nucleotide-binding protein G(I)/G(S)/G(O) subunit gamma-3 [K04540]
- GNG4 (136136442): guanine nucleotide-binding protein G(I)/G(S)/G(O) subunit gamma-4 [K04541]
- GNG5 (136138463): guanine nucleotide-binding protein G(I)/G(S)/G(O) subunit gamma-5 [K04542]
- GNG7 (136121053): guanine nucleotide-binding protein G(I)/G(S)/G(O) subunit gamma-7 [K04543]
- GNG8 (136141386): guanine nucleotide-binding protein G(I)/G(S)/G(O) subunit gamma-8 [K04544]
- GNG10 (136124599): guanine nucleotide-binding protein G(I)/G(S)/G(O) subunit gamma-10 [K04545]
- GNG11 (136128154): guanine nucleotide-binding protein G(I)/G(S)/G(O) subunit gamma-11 [K04546]
- GNG13 (136135609): guanine nucleotide-binding protein G(I)/G(S)/G(O) subunit gamma-13 [K04547]
- GNGT1 (136128220): guanine nucleotide-binding protein G(T) subunit gamma-T1 [K04548]
- GNGT2 (136138838): guanine nucleotide-binding protein G(I)/G(S)/G(O) subunit gamma-T2 [K04549]
- GABBR2 (136124338): gamma-aminobutyric acid type B receptor [K04615]
- GABBR1 (136129500): gamma-aminobutyric acid type B receptor [K04615]
- GNAI3 (136123316): guanine nucleotide-binding protein G(i) subunit alpha [K04630]
- GNAI1 (136128094): guanine nucleotide-binding protein G(i) subunit alpha [K04630]
- GNAI2 (136129120): guanine nucleotide-binding protein G(i) subunit alpha [K04630]
- HAP1 (136139055): huntingtin-associated protein 1 [K04647]
- CACNA1B (136124518): voltage-dependent calcium channel N type alpha-1B [K04849]
- CACNA1C (136131486): voltage-dependent calcium channel L type alpha-1C [K04850]
- CACNA1D (136129269): voltage-dependent calcium channel L type alpha-1D [K04851]
- CACNA1F (136142725): voltage-dependent calcium channel L type alpha-1F [K04853]
- CACNA1S (136130405): voltage-dependent calcium channel L type alpha-1S [K04857]
- KCNJ6 (136122356): potassium inwardly-rectifying channel subfamily J member 6 [K05000]
- SLC6A1 (136128916): solute carrier family 6 (neurotransmitter transporter, GABA) member 1 [K05034]
- SLC6A11 (136129893): solute carrier family 6 (neurotransmitter transporter, GABA) member 11 [K05044]
- SLC6A12 (136130820): solute carrier family 6 (neurotransmitter transporter, betaine/GABA) member 12 [K05045]
- SLC6A13 (136130906): solute carrier family 6 (neurotransmitter transporter, GABA) member 13 [K05046]
- GABRA5 (136119228): gamma-aminobutyric acid receptor subunit alpha [K05175]
- GABRA1 (136121508): gamma-aminobutyric acid receptor subunit alpha [K05175]
- GABRA6 (136121682): gamma-aminobutyric acid receptor subunit alpha [K05175]
- GABRA2 (136123896): gamma-aminobutyric acid receptor subunit alpha [K05175]
- GABRA4 (136123915): gamma-aminobutyric acid receptor subunit alpha [K05175]
- GABRA3 (136143067): gamma-aminobutyric acid receptor subunit alpha [K05175]
- GABRB3 (136117974): gamma-aminobutyric acid receptor subunit beta [K05181]
- GABRB2 (136119951): gamma-aminobutyric acid receptor subunit beta [K05181]
- GABRB1 (136123103): gamma-aminobutyric acid receptor subunit beta [K05181]
- GABRD (136129085): gamma-aminobutyric acid receptor subunit delta [K05184]
- GABRE (136142882): gamma-aminobutyric acid receptor subunit epsilon [K05185]
- GABRG3 (136118820): gamma-aminobutyric acid receptor subunit gamma [K05186]
- GABRG2 (136121309): gamma-aminobutyric acid receptor subunit gamma [K05186]
- GABRG1 (136123956): gamma-aminobutyric acid receptor subunit gamma [K05186]
- GABRP (136121067): gamma-aminobutyric acid receptor subunit pi [K05189]
- GABRR3 (136122065): gamma-aminobutyric acid receptor subunit rho-3 [K05190]
- GABRQ (136142950): gamma-aminobutyric acid receptor subunit theta [K05192]
- SRC (136134900): tyrosine-protein kinase Src [K05704; EC 2.7.10.2]
- NSF (136138933): vesicle-fusing ATPase [K06027; EC 3.6.4.6]
- GNB3 (136130636): guanine nucleotide-binding protein G(I)/G(S)/G(T) subunit beta-3 isoform X1 [K07825]
- GNG2 (136118260): guanine nucleotide-binding protein G(I)/G(S)/G(O) subunit gamma-2 [K07826]
- ADCY1 (136128092): adenylate cyclase 1 [K08041; EC 4.6.1.1]
- ADCY2 (136121362): adenylate cyclase 2 [K08042; EC 4.6.1.1]
- ADCY3 (136133971): adenylate cyclase 3 [K08043; EC 4.6.1.1]
- ADCY4 (136119154): adenylate cyclase 4 [K08044; EC 4.6.1.1]
- ADCY5 (136122921): adenylate cyclase 5 [K08045; EC 4.6.1.1]
- ADCY6 (136131503): adenylate cyclase 6 [K08046; EC 4.6.1.1]
- ADCY7 (136140403): adenylate cyclase 7 [K08047; EC 4.6.1.1]
- ADCY8 (136137279): adenylate cyclase 8 [K08048; EC 4.6.1.1]
- ADCY9 (136134798): adenylate cyclase 9 [K08049; EC 4.6.1.1]
- GABARAPL1 (136130867): GABA(A) receptor-associated protein [K08341]
- GABARAP (136138104): GABA(A) receptor-associated protein [K08341]
- GABARAPL2 (136140647): GABA(A) receptor-associated protein [K08341]
- ABAT (136135595): 4-aminobutyrate aminotransferase / (S)-3-amino-2-methylpropionate transaminase [K13524; EC 2.6.1.19, 2.6.1.22]
- SLC38A2 (136130513): solute carrier family 38 (sodium-coupled neutral amino acid transporter), member 2 [K14207]
- SLC38A1 (136130514): solute carrier family 38 (sodium-coupled neutral amino acid transporter), member 1 [K14990]
- SLC38A5 (136141990): solute carrier family 38 (sodium-coupled neutral amino acid transporter), member 5 [K14992]
- SLC32A1 (136135593): solute carrier family 32 (vesicular inhibitory amino acid transporter) [K15015]
- PLCL1 (136125816): inactive phospholipase C-like protein 1 [K15375]
- GPHN (136119018): gephyrin [K15376; EC 2.10.1.1, 2.7.7.75]
- PRKCB (136134693): classical protein kinase C beta type [K19662; EC 2.7.11.13]
- PRKCG (136141461): classical protein kinase C gamma type [K19663; EC 2.7.11.13]
- SLC12A5 (136134450): solute carrier family 12 (potassium/chloride transporter), member 5 [K23967]

Name of this pathway: GABAergic synapse - Phocoena phocoena (harbor porpoise)
KEGG pathway pphc04727
Class: Organismal Systems > Nervous system

Gamma aminobutyric acid (GABA) is the most abundant inhibitory neurotransmitter in the mammalian central nervous system (CNS). When released in the synaptic cleft, GABA binds to three major classes of receptors: GABAA, GABAB, and GABAC receptors. GABAA and GABAC receptors are ionotropic and mediate fast GABA responses by triggering chloride channel openings, while GABAB receptors are metabotropic and mediate slower GABA responses by activating G-proteins and influencing second messenger systems. GABAA receptors, the major sites for fast inhibitory neurotransmission in the CNS, are regulated by phosphorylation mechanisms, affecting both their functional properties and their cell surface mobility and trafficking. GABA release by the presynaptic terminal is negatively regulated by GABAB autoreceptors, and is cleared from the extracellular space by GABA transporters (GATs) located either on the presynaptic terminal or neighboring glial cells.
